Pentose and glucuronate interconversions - Vanessa cardui (painted lady)
KEGG pathway vcd00040
Organism: Vanessa cardui (painted lady) (Eukaryotes > Animals > Insects > Lepidoptera)
Genes are placed on KEGG's reference pathway by orthology. The organism may not use every step.
Class: Metabolism > Carbohydrate metabolism

Glucuronate pathway (uronate pathway) (module M00014, complete in this genome)
(1) UDP-glucose <=> UDP-glucuronate. UDP-glucose + H2O + 2 NAD+ <=> UDP-glucuronate + 2 NADH + 2 H+ (R00286, EC 1.1.1.22). Catalysed by UDPglucose 6-dehydrogenase: sgl (124541472).
(2) UDP-glucuronate <=> beta-D-Glucuronoside. UDP-glucuronate + ROH <=> UDP + beta-D-Glucuronoside (R01383, EC 2.4.1.17). Catalysed by glucuronosyltransferase: 124541579, 124541580, Ugt2 (124538318), UGT47A1 (124538576), 124531682, 124532056, UGT48C1 (124533588), 124538789, 124538790, 124533894, 124538917, 124538919, 124538927, 124538969, 124539079, 124539080, 124539157, 124539158, 124539159, 124539187, 124539188, 124539189, 124539196, 124539251, 124539252, 124539253, 124539254, 124539290, 124539297, 124539298, 124539299, 124539301, 124539316, 124539317, 124539335, 124539351, 124539364, 124539400, UGT39B1 (124534435), 124540219, UGT44A1 (124535499), 124535500, 124535501, UGT42A1 (124535502), 124541543.
(3) beta-D-Glucuronoside => D-Glucuronate. H2O + beta-D-Glucuronoside <=> D-Glucuronate + Alcohol (R01478, EC 3.2.1.31). Catalysed by beta-glucuronidase: 124534319.
(4) D-Glucuronate <=> L-Gulonate. L-Gulonate + NADP+ <=> D-Glucuronate + NADPH + H+ (R01481, EC 1.1.1.2). Catalysed by alcohol dehydrogenase (NADP+): LOC124538516 (124538516), LOC124538577 (124538577).
(5) L-Gulonate <=> 3-Dehydro-L-gulonate. L-Gulonate + NAD+ <=> 3-Dehydro-L-gulonate + NADH + H+ (R02640, EC 1.1.1.45). Catalysed by L-gulonate 3-dehydrogenase: Had1 (124530582).
(6) 3-Dehydro-L-gulonate <=> L-Xylulose. Reaction R01905. No gene is listed for this step.
(7) L-Xylulose <=> Xylitol. Xylitol + NADP+ <=> L-Xylulose + NADPH + H+ (R01904, EC 1.1.1.10). Catalysed by L-xylulose reductase: 124529704, 124529706.
(8) Xylitol <=> D-Xylulose. Xylitol + NAD+ <=> D-Xylulose + NADH + H+ (R01896, EC 1.1.1.14). Catalysed by L-iditol 2-dehydrogenase: 124534665, 124534730.
(9) D-Xylulose <=> D-Xylulose 5-phosphate. ATP + D-Xylulose <=> ADP + D-Xylulose 5-phosphate (R01639, EC 2.7.1.17). Catalysed by xylulokinase: LOC124535228 (124535228).

Further reactions
* D-Glucose 1-phosphate => UDP-glucose. UTP + D-Glucose 1-phosphate <=> Diphosphate + UDP-glucose (R00289, EC 2.7.7.9). Catalysed by UTP--glucose-1-phosphate uridylyltransferase: UGP (124538839).
* Xylitol <=> D-Xylose. Xylitol + NADP+ <=> D-Xylose + NADPH + H+ (R01431, EC 1.1.1.21). Catalysed by aldehyde reductase: LOC124541684 (124541684), LOC124541745 (124541745).
* D-Xylose => D-Xylonolactone. D-Xylose + NADP+ <=> D-Xylonolactone + NADPH + H+ (R01430, EC 1.1.1.179). Catalysed by dihydrodiol dehydrogenase / D-xylose 1-dehydrogenase (NADP): 124543727, 124543812, 124543885, 124532658.
* D-Xylose <=> D-Xylulose (R01432, EC 5.3.1.5). Catalysed by xylose isomerase: 124536327.
* D-Ribulose 5-phosphate <=> D-Xylulose 5-phosphate (R01529, EC 5.1.3.1). Catalysed by ribulose-phosphate 3-epimerase: Rpe (124532372).
* D-Ribulose <=> D-Ribulose 5-phosphate. ATP + D-Ribulose <=> ADP + D-Ribulose 5-phosphate (R01526, EC 2.7.1.47). Catalysed by D-ribulokinase: LOC124533704 (124533704).
* L-Arabitol <=> L-Arabinose. L-Arabitol + NAD+ <=> L-Arabinose + NADH + H+ (R01758, EC 1.1.1.21). Catalysed by aldehyde reductase: LOC124541684, LOC124541745.
* L-Arabitol <=> L-Arabinose. L-Arabitol + NADP+ <=> L-Arabinose + NADPH + H+ (R01759, EC 1.1.1.21). Catalysed by aldehyde reductase: LOC124541684, LOC124541745.
* D-Arabitol <=> D-Xylulose. D-Arabitol + NADP+ <=> D-Xylulose + NADPH + H+ (R07143, EC 1.1.1.287). Catalysed by D-arabinitol dehydrogenase (NADP+): LOC124541955 (124541955), LOC124542012 (124542012).
* D-Arabitol <=> D-Ribulose. D-Arabitol + NADP+ <=> D-Ribulose + NADPH + H+ (R07144, EC 1.1.1.287). Catalysed by D-arabinitol dehydrogenase (NADP+): LOC124541955, LOC124542012.

Modules complete in this genome
* Glucuronate pathway (uronate pathway) (M00014)
